Pathway: Flagellar assembly - Rhizobium tumorigenes
KEGG pathway rtu02040
Organism: Rhizobium tumorigenes (Prokaryotes > Bacteria > Alphaproteobacteria > Rhizobium)
Derived from the reference map by orthology, which does not show that the pathway is active here.
Class: Cellular Processes > Cell motility

Genes:
* PR017_01195: flagellar hook-basal body complex protein FliE [K02408]
* fliF (PR017_01120): flagellar basal-body MS-ring/collar protein FliF [K02409]
* fliG (PR017_01150): flagellar motor switch protein FliG [K02410]
* fliI (PR017_01175): flagellar protein export ATPase FliI [K02412; EC 7.4.2.8]
* PR017_01225: flagellar basal body-associated FliL family protein [K02415]
* PR017_01160: FliM/FliN family flagellar motor switch protein [K02416]
* fliN (PR017_01155): flagellar motor switch protein FliN [K02417]
* fliP (PR017_01230): flagellar type III secretion system pore protein FliP [K02419]
* fliQ (PR017_01325): flagellar biosynthesis protein FliQ [K02420]
* fliR (PR017_01340): flagellar biosynthetic protein FliR [K02421]
* flhA (PR017_01335): flagellar biosynthesis protein FlhA [K02400]
* flhB (PR017_01145): flagellar biosynthesis protein FlhB [K02401]
* flgA (PR017_01205): flagellar basal body P-ring formation chaperone FlgA [K02386]
* flgB (PR017_01185): flagellar basal body rod protein FlgB [K02387]
* flgC (PR017_01190): flagellar basal body rod protein FlgC [K02388]
* flgD (PR017_01320): flagellar hook assembly protein FlgD [K02389]
* PR017_01295: flagellar hook protein FlgE [K02390]
* flgF (PR017_01170): flagellar basal-body rod protein FlgF [K02391]
* flgG (PR017_01200): flagellar basal-body rod protein FlgG [K02392]
* flgH (PR017_01220): flagellar basal body L-ring protein FlgH [K02393]
* PR017_01210: flagellar basal body P-ring protein FlgI [K02394]
* PR017_01350: rod-binding protein [K02395]
* flgK (PR017_01300): flagellar hook-associated protein FlgK [K02396]
* PR017_01305: flagellar hook-associated family protein [K02397]
* PR017_01240: flagellin [K02406]
* PR017_01245: flagellin [K02406]
* PR017_01250: flagellin [K02406]
* PR017_01255: flagellin [K02406]
* PR017_01260: flagellin [K02406]
* PR017_13480: flagellin [K02406]
* motA (PR017_01165): flagellar motor stator protein MotA [K02556]
* PR017_01270: MotB family protein [K02557]
* motC (PR017_01275): chemotaxis protein MotC [K10564]
* PR017_01280: flagellar hook-length control protein FliK [K10565]
* PR017_20795: flagellar hook-length control protein FliK [K10565]
* PR017_25445: amino acid ABC transporter substrate-binding protein [K02424]
* rpoD (PR017_09760): RNA polymerase sigma factor RpoD [K03086]
* rpoN (PR017_00055): RNA polymerase factor sigma-54 [K03092]
